Microglia pathogen phagocytosis pathway
Equus caballus pathway, WikiPathways WP3937
This pathway was inferred from Mus musculus pathway "Microglia Pathogen Phagocytosis Pathway", WP3626 revision 87399, with a 94.0% conversion rate.
Classified as: innate immune response pathway; microglial cell; Alzheimer's disease pathway

Pathogens are recognized by complement C1q or immunoglobulin (IgG) that bind to microglia complement receptors (e.g., ITGAM/ITGB2) or Fc-receptors (e.g., FCGR1) that signal via the immunoreceptor tyrosine-based activation motif (ITAM)-containing adaptor molecules TYROBP or FCER1G, respectively. Alternatively, pathogens are directly recognized by classical innate immune receptors (e.g., TREM2) that require the interaction with TYROBP for further signaling.

Proteins on this pathway have targeted assays available via the CPTAC Assay Portal.

Steps of the pathway (the order is not curated; it follows the arrows of the diagram):
1. (C1QA, C1QB, C1QC) leads to Pathogen (dashed line)
2. Pathogen leads to (TREM1, TREM2, TREM3) (dashed line)
3. Pathogen leads to (ITGAM, ITGB2) (dashed line)
4. Pathogen leads to FCGR1A (LOC111773646) (dashed line)
5. IgG leads to Pathogen (dashed line)
6. (PLCG2 {P}, LAT, VAV1, VAV2, VAV3) leads to (RAC1, RAC2, RAC3) (inhibited by PTPN6)
7. (RAC1, RAC2, RAC3) leads to (NCF1 {P}, NCF4, NCF2, RAC1, RAC2, RAC3, CYBB, CYBA)
8. (RAC1, RAC2, RAC3) leads to NCKAP1L
9. (NCF1 {P}, NCF4, NCF2, RAC1, RAC2, RAC3, CYBB, CYBA) is converted to Oxygen
10. Oxygen inhibits Pathogen (dashed line)
11. NCKAP1L leads to ARPC1B
12. ARPC1B leads to Actin reorganization
13. Actin reorganization leads to Phagocytosis migration
14. LYN leads to (TYROBP {P}, FCER1G (LOC106782043) {P})
15. LYN leads to SIGLEC7 {P}
16. HCK leads to (TYROBP {P}, FCER1G (LOC106782043) {P})
17. HCK leads to SIGLEC7 {P}
18. PTPN6 inhibits SYK (dashed line)
19. SYK leads to PLCG2 {P}
20. SYK leads to Pik3 {P}
21. PLCG2 {P} leads to PIP2
22. PIP2 is converted to PIP3 (stimulated by Pik3 {P} (itself inhibited by PTPN6))
23. Pik3 {P} leads to NCF1
24. CYBB is converted to (NCF1 {P}, NCF4, NCF2, RAC1, RAC2, RAC3, CYBB, CYBA)
25. (NCF4, NCF2, NCF1) is converted to (NCF1 {P}, NCF4, NCF2, RAC1, RAC2, RAC3, CYBB, CYBA)

Also drawn, without a connecting line: Pik3 (PIK3R1, PIK3CG, PIK3CA, PIK3CD, PIK3CB, PIK3R2, PIK3C3, PIK3C2A, PIK3R6, PIK3R3)

Gene products (40): HCK, C1QA, TYROBP, SYK, PIK3R1, SIGLEC7, TREM1, LOC106782043, LOC111773646, ITGAM, TREM2, ITGB2, LYN, PTPN6, PLCG2, LAT, RAC1, RAC2, RAC3, VAV1, VAV2, VAV3, NCKAP1L, ARPC1B, NCF4, NCF2, NCF1, CYBB, CYBA, C1QB, C1QC, PIK3CG, PIK3CA, PIK3CD, PIK3CB, PIK3R2, PIK3C3, PIK3C2A, PIK3R6, PIK3R3

Small molecules: Oxygen (HMDB0001377), PIP2 (Wikidata Q27088398), PIP3 (HMDB0004249)

Diagram labels: Oxidative burst; Vesicle; Microglia
Notes on components:
- SIGLEC7 {P}: Siglece interacts with Ptpn6 according to BioGRID
References:
- Zhang B et al. (2013) Integrated systems approach identifies genetic nodes and networks in late-onset Alzheimer's disease. Cell. PMID 23622250